A KEGG organism pathway
Organism: Dryobates pubescens (Downy woodpecker) (Eukaryotes > Animals > Birds > other Telluraves)
Projected from a reference pathway through KEGG orthologs, so not all of it need apply to this organism.

Interactions and regulation (reference wiring, genes placed by orthology)
Key: -> activation, -| inhibition, => induced expression, =| repressed expression, --- binding, -+- dissociation, ..> indirect effect, -/- lost interaction, ... state change.
BMP2 group (BMP2, BMP4, BMP6, 104297779 [BMP2], 104308579 [BMP2]) -> BMPR1A/BMPR1B/ACVR1
BMPR1A/BMPR1B/ACVR1 -> SMAD1/SMAD5/SMAD9 (phosphorylation)
BMPR1A/BMPR1B/ACVR1 --- BMPR2/ACVR2A; NEO1
INHBB -> BMPR1A/BMPR1B/ACVR1
the complex of Fe3+ + TF -> TFRC
Fe3+ --- TF
RGMA/RGMB --- BMPR1A/BMPR1B/ACVR1
SMAD1/SMAD5/SMAD9 -> SMAD4/104308024 [SMAD4]
GREM1/GREM2 -| BMP4 group (BMP2, BMP4, BMP5, BMP6, BMP7, GDF5, GDF6, GDF7, AMH, 104297779 [BMP2], 104308579 [BMP2], 104307471 [BMP8])
BMP4 group -> BMPR2
NBL1 -| BMP4 group
CHRD -| BMP4 group
104297779 [BMP2] group (BMP2, BMP4, 104297779 [BMP2], 104308579 [BMP2]) -> BMPR1A/BMPR1B/ACVR1
NOG -| BMP4 group
BAMBI -| BMPR1A/BMPR1B/ACVR1
the complex of SMAD4/104308024 [SMAD4] + SMAD1/SMAD5/SMAD9 => ID2/ID3/ID4
MAPK1 -| SMAD1/SMAD5/SMAD9; SMAD2/SMAD3
SMAD2/SMAD3 -> SMAD4/104308024 [SMAD4]
TMEM53 -| SMAD1/SMAD5/SMAD9
LEMD3 -| SMAD1/SMAD5/SMAD9; SMAD2/SMAD3
THBS1 -| LTBP1
LTBP1 -| TGFB2/TGFB3
TGFB2/TGFB3 -> TGFBR2/104303745 [TGFBR2]
TGFBR2/104303745 [TGFBR2] -> RHOA; PPP2CB/PPP2CA
PPP2CB/PPP2CA -> RPS6KB1/RPS6KB2 (dephosphorylation)
RHOA -> ROCK1
DCN -| TGFB2/TGFB3
IFNG -> SMAD6/SMAD7 (indirect effect)
SMAD6/SMAD7 -| SMAD2/SMAD3; SMAD1/SMAD5/SMAD9
SMAD6/SMAD7 --- SMURF1/SMURF2
SMURF1/SMURF2 -| the complex of TGFBR2/104303745 [TGFBR2] + TGFBR1
BAMBI -| TGFBR1
TGFBR1 -> SMAD2/SMAD3 (phosphorylation)
ZFYVE9/ZFYVE16 -+- SMAD2/SMAD3
the complex of SMAD4/104308024 [SMAD4] + SMAD2/SMAD3 -> the complex of TFDP1 + E2F4/E2F5 + RBL1
the complex of TFDP1 + E2F4/E2F5 + RBL1 =| MYC
the complex of SKP1 + CUL1 -| SMAD2/SMAD3
SKI/104305895 [SKI] --- the complex of NCOR1 + SKIL + HDAC2/HDAC1 + SIN3A
the complex of SKI/104305895 [SKI] + NCOR1 + SKIL + HDAC2/HDAC1 + SIN3A -| SMAD4/104308024 [SMAD4]
FMOD -| TGFB2/TGFB3
LRRC32/NRROS -> TGFB2/TGFB3 (binding/association)
TGIF1 -| SMAD2/SMAD3
FST -| INHBA/INHBB/104304834 [INHBC]
INHBA/INHBB/104304834 [INHBC] -> ACVR2A/ACVR2B
INHBA/INHBB/104304834 [INHBC] -| TGFB2/TGFB3; NODAL
NODAL -> ACVR2A/ACVR2B
LEFTY1 -| TGFB2/TGFB3; NODAL
BAMBI -| ACVR1/ACVR1B
ACVR1/ACVR1B -> SMAD2/SMAD3 (phosphorylation)
ACVR1B/ACVR1C -> SMAD2/SMAD3 (phosphorylation)
the complex of SMAD4/104308024 [SMAD4] + SMAD2/SMAD3 => PITX2

Genes
CHRD (104303023): LOW QUALITY PROTEIN: chordin [K04657]
NOG (104310087): noggin [K04658]
NBL1 (104299343): neuroblastoma suppressor of tumorigenicity 1 [K19558]
GREM1 (104306836): gremlin-1 isoform X1 [K23318]
GREM2 (104308036): gremlin-2 [K23318]
THBS1 (104306853): LOW QUALITY PROTEIN: thrombospondin-1 [K16857]
DCN (104305167): decorin [K04660]
FMOD (104305355): fibromodulin [K08121]
LEFTY1 (104300919): left-right determination factor 1 [K04668]
FST (104304333): follistatin [K04661]
104297779: bone morphogenetic protein 2-like [K21283]
BMP2 (104305986): bone morphogenetic protein 2 [K21283]
104308579: bone morphogenetic protein 2-like [K21283]
BMP4 (104299364): bone morphogenetic protein 4 [K04662]
BMP6 (104297249): bone morphogenetic protein 6-like [K16620]
INHBB (104309766): inhibin beta B chain [K22687]
TF (104299285): serotransferrin [K14736]
BMP5 (104310240): bone morphogenetic protein 5 [K04663]
BMP7 (104302684): bone morphogenetic protein 7 [K16621]
104307471: bone morphogenetic protein 8A-like [K16622]
GDF5 (104304921): growth/differentiation factor 5 [K04664]
GDF6 (104302447): growth/differentiation factor 6 [K20012]
GDF7 (104304798): growth/differentiation factor 7 [K20013]
AMH (104300747): muellerian-inhibiting factor [K04665]
IFNG (104305556): interferon gamma [K04687]
THSD4 (104309875): thrombospondin type-1 domain-containing protein 4 isoform X1 [K23377]
FBN1 (104297330): fibrillin-1 [K06825]
LTBP1 (104302231): latent-transforming growth factor beta-binding protein 1-like [K19559]
TGFB2 (104299873): transforming growth factor beta-2 [K13376]
TGFB3 (104308192): transforming growth factor beta-3 [K13377]
INHBA (104304044): inhibin beta A chain [K04667]
104304834: inhibin beta C chain-like [K22688]
NODAL (104301287): nodal homolog [K04666]
BMPR1A (104301334): bone morphogenetic protein receptor type-1A isoform X1 [K04673; EC 2.7.11.30]
BMPR1B (104302235): bone morphogenetic protein receptor type-1B [K13578; EC 2.7.11.30]
ACVR1 (104296934): activin receptor type-1 [K04675; EC 2.7.11.30]
BMPR2 (104296664): bone morphogenetic protein receptor type-2 [K04671; EC 2.7.11.30]
ACVR2A (104308269): activin receptor type-2A [K04670; EC 2.7.11.30]
NEO1 (104305061): LOW QUALITY PROTEIN: neogenin [K06766]
TFRC (104302943): transferrin receptor protein 1 [K06503]
RGMA (104298889): repulsive guidance molecule A [K23096]
RGMB (104298247): RGM domain family member B [K06847]
TGFBR1 (104299593): TGF-beta receptor type-1 [K04674; EC 2.7.11.30]
TGFBR2 (104298273): TGF-beta receptor type-2 [K04388; EC 2.7.11.30]
104303745: TGF-beta receptor type-2-like [K04388; EC 2.7.11.30]
LRRC32 (104306018): leucine-rich repeat-containing protein 32 [K26316]
NRROS (104299288): negative regulator of reactive oxygen species [K26317]
ACVR1B (104305500): activin receptor type-1B [K13567; EC 2.7.11.30]
ACVR2B (104297850): activin receptor type-2B [K13596; EC 2.7.11.30]
ACVR1C (104296935): activin receptor type-1C isoform X1 [K13568; EC 2.7.11.30]
BAMBI (104298495): BMP and activin membrane-bound inhibitor homolog [K10162]
SMAD1 (104296885): mothers against decapentaplegic homolog 1 [K04676]
SMAD5 (104309696): mothers against decapentaplegic homolog 5 [K16790]
SMAD9 (104302329): mothers against decapentaplegic homolog 9 isoform X1 [K16791]
SMAD2 (104301321): mothers against decapentaplegic homolog 2 isoform X1 [K04500]
SMAD3 (104303269): mothers against decapentaplegic homolog 3 isoform X1 [K23605]
SMAD4 (104301016): mothers against decapentaplegic homolog 4 [K04501]
104308024: mothers against decapentaplegic homolog 4-like [K04501]
SMAD6 (104303319): mothers against decapentaplegic homolog 6 [K04677]
SMAD7 (104306883): mothers against decapentaplegic homolog 7 isoform X1 [K19631]
SMURF1 (104297655): E3 ubiquitin-protein ligase SMURF1 [K04678; EC 2.3.2.26]
SMURF2 (104302195): E3 ubiquitin-protein ligase SMURF2 [K04678; EC 2.3.2.26]
ZFYVE9 (104307025): zinc finger FYVE domain-containing protein 9 isoform X1 [K04679]
ZFYVE16 (104309370): LOW QUALITY PROTEIN: zinc finger FYVE domain-containing protein 16 [K04679]
CUL1 (104298260): cullin-1 [K03347]
SKP1 (104309583): S-phase kinase-associated protein 1 [K03094]
MAPK1 (104309647): mitogen-activated protein kinase 1 [K04371; EC 2.7.11.24]
TMEM53 (104301618): transmembrane protein 53 [K28359]
LEMD3 (104301123): inner nuclear membrane protein Man1 [K19410]
RHOA (104306656): transforming protein RhoA [K04513]
ROCK1 (104307755): rho-associated protein kinase 1 [K04514; EC 2.7.11.39]
PPP2CB (104296190): serine/threonine-protein phosphatase 2A catalytic subunit beta isoform [K04382; EC 3.1.3.16]
PPP2CA (104310152): serine/threonine-protein phosphatase 2A catalytic subunit alpha isoform [K04382; EC 3.1.3.16]
RPS6KB1 (104302256): ribosomal protein S6 kinase beta-1 isoform X1 [K04688; EC 2.7.11.1]
RPS6KB2 (104304467): ribosomal protein S6 kinase beta-2 [K04688; EC 2.7.11.1]
ID2 (104303403): DNA-binding protein inhibitor ID-2 [K17693]
ID3 (104304210): DNA-binding protein inhibitor ID-3 [K17694]
ID4 (104305673): DNA-binding protein inhibitor ID-4 [K17695]
RBL1 (104309064): retinoblastoma-like protein 1 [K04681]
E2F4 (104299855): transcription factor E2F4 [K04682]
E2F5 (104309206): transcription factor E2F5 [K04682]
TFDP1 (104298632): transcription factor Dp-1 [K04683]
CREBBP (104300296): CREB-binding protein [K04498; EC 2.3.1.48]
EP300 (104302083): LOW QUALITY PROTEIN: histone acetyltransferase p300 [K04498; EC 2.3.1.48]
SP1 (104309612): transcription factor Sp1 [K04684]
SKIL (104301914): ski-like protein isoform X1 [K18499]
104305895: ski oncogene [K26503]
SKI (104309920): ski oncogene-like [K26503]
SIN3A (104306067): paired amphipathic helix protein Sin3a [K11644]
HDAC2 (104296620): histone deacetylase 2 [K06067; EC 3.5.1.98]
HDAC1 (104307366): histone deacetylase 1 [K06067; EC 3.5.1.98]
NCOR1 (104302737): nuclear receptor corepressor 1 isoform X1 [K04650]
TGIF1 (104301080): homeobox protein TGIF1 [K19383]
MYC (104302934): myc proto-oncogene protein [K04377]
PITX2 (104304149): pituitary homeobox 2 isoform X1 [K04686]

The pathway described above: TGF-beta signaling pathway - Dryobates pubescens (Downy woodpecker)
KEGG pathway dpub04350
Class: Environmental Information Processing > Signal transduction

The transforming growth factor-beta (TGF-beta) family members, which include TGF-betas, activins and bone morphogenetic proteins (BMPs), are structurally related secreted cytokines found in species ranging from worms and insects to mammals. A wide spectrum of cellular functions such as proliferation, apoptosis, differentiation and migration are regulated by TGF-beta family members. TGF-beta family member binds to the Type II receptor and recruits Type I, whereby Type II receptor phosphorylates and activates Type I. The Type I receptor, in turn, phosphorylates receptor-activated Smads ( R-Smads: Smad1, Smad2, Smad3, Smad5, and Smad8). Once phosphorylated, R-Smads associate with the co-mediator Smad, Smad4, and the heteromeric complex then translocates into the nucleus. In the nucleus, Smad complexes activate specific genes through cooperative interactions with other DNA-binding and coactivator (or co-repressor) proteins.
